Selenocysteinyl-tRNA(Sec) biosynthesis in Salinisphaera hydrothermalis C41B8

Class: Aminoacyl-tRNA biosynthesis. Proteins placed by automatic annotation (unreviewed entries).

Sub-pathway: L-seryl-tRNA(Sec) from L-serine and tRNA(Sec)
Step 1 of 1: serine--tRNA ligase (EC 6.1.1.11). Genes: serS (C41B8_01842, A0A084IQ48)
  tRNA(Sec) + L-serine + ATP = L-seryl-tRNA(Sec) + AMP + diphosphate + H(+) [RHEA:42580]
  tRNA(Ser) + L-serine + ATP = L-seryl-tRNA(Ser) + AMP + diphosphate + H(+) [RHEA:12292]
